Protein lipoylation via endogenous pathway in Lutibacter profundi

Class: Protein modification. Proteins placed by automatic annotation (unreviewed entries).

Sub-pathway: protein N(6)-(lipoyl)lysine from octanoyl-[acyl-carrier-protein]
Step 1 of 2: lipoyl(octanoyl) transferase (EC 2.3.1.181). Genes: lipB (Lupro_06050, A0A0X8G6B0)
  octanoyl-[ACP] + L-lysyl-[protein] = N(6)-octanoyl-L-lysyl-[protein] + holo-[ACP] + H(+) [RHEA:17665]
Step 2 of 2: lipoyl synthase (EC 2.8.1.8). Genes: lipA (Lupro_00750, A0A0X8G563)
  [[Fe-S] cluster scaffold protein carrying a second [4Fe-4S](2+) cluster] + N(6)-octanoyl-L-lysyl-[protein] + 2 oxidized [2Fe-2S]-[ferredoxin] + 2 S-adenosyl-L-methionine + 4 H(+) = [[Fe-S] cluster scaffold protein] + N(6)-[(R)-dihydrolipoyl]-L-lysyl-[protein] + 4 Fe(3+) + 2 hydrogen sulfide + 2 5'-deoxyadenosine + 2 L-methionine + 2 reduced [2Fe-2S]-[ferredoxin] [RHEA:16585]
